L-lysine biosynthesis via AAA pathway in Shimia thalassica

Class: Amino-acid biosynthesis. Proteins placed by automatic annotation (unreviewed entries).

Sub-pathway: L-lysine from L-alpha-aminoadipate (fungal route)
Step 3 of 3: saccharopine dehydrogenase (NAD(+), L-lysine-forming) (EC 1.5.1.7). Genes: PH7735_03899 (A0A0P1II47)
  L-saccharopine + NAD(+) + H2O = L-lysine + 2-oxoglutarate + NADH + H(+) [RHEA:12440]
